A KEGG organism pathway
Organism: Anaerobutyricum hallii (Prokaryotes > Bacteria > Clostridia > Anaerobutyricum)
The steps and any description are KEGG's general ones. This genome's genes are matched to them by orthology.

Reaction sequence 1:
Step 1: D-Fructose 6-phosphate => D-Glucosamine 6-phosphate. L-Glutamine + D-Fructose 6-phosphate <=> L-Glutamate + D-Glucosamine 6-phosphate (R00768, EC 2.6.1.16). Catalysed by glutamine---fructose-6-phosphate transaminase (isomerizing): EHLA_0376.
Step 2: D-Glucosamine 6-phosphate <=> alpha-D-Glucosamine 1-phosphate. alpha-D-Glucosamine 1-phosphate <=> D-Glucosamine 6-phosphate (R02060, EC 5.4.2.10). Catalysed by phosphoglucosamine mutase: EHLA_0713.
Step 3: alpha-D-Glucosamine 1-phosphate => N-Acetyl-alpha-D-glucosamine 1-phosphate. Acetyl-CoA + alpha-D-Glucosamine 1-phosphate <=> CoA + N-Acetyl-alpha-D-glucosamine 1-phosphate (R05332, EC 2.3.1.157). Catalysed by bifunctional UDP-N-acetylglucosamine pyrophosphorylase / glucosamine-1-phosphate N-acetyltransferase: EHLA_1657.
Step 4: N-Acetyl-alpha-D-glucosamine 1-phosphate => UDP-N-acetyl-alpha-D-glucosamine. UTP + N-Acetyl-alpha-D-glucosamine 1-phosphate <=> Diphosphate + UDP-N-acetyl-alpha-D-glucosamine (R00416, EC 2.7.7.23). Catalysed by bifunctional UDP-N-acetylglucosamine pyrophosphorylase / glucosamine-1-phosphate N-acetyltransferase: EHLA_1657.
Step 5: UDP-N-acetyl-alpha-D-glucosamine => UDP-N-acetyl-3-(1-carboxyvinyl)-D-glucosamine. Phosphoenolpyruvate + UDP-N-acetyl-alpha-D-glucosamine <=> UDP-N-acetyl-3-(1-carboxyvinyl)-D-glucosamine + Orthophosphate (R00660, EC 2.5.1.7). Catalysed by UDP-N-acetylglucosamine 1-carboxyvinyltransferase: EHLA_0335.
Step 6: UDP-N-acetyl-3-(1-carboxyvinyl)-D-glucosamine => UDP-N-acetylmuramate. UDP-N-acetylmuramate + NAD+ <=> UDP-N-acetyl-3-(1-carboxyvinyl)-D-glucosamine + NADH + H+ (R03191, EC 1.3.1.98). Catalysed by UDP-N-acetylmuramate dehydrogenase: EHLA_0321. Alternatively: UDP-N-acetylmuramate + NADP+ <=> UDP-N-acetyl-3-(1-carboxyvinyl)-D-glucosamine + NADPH + H+ (R03192, EC 1.3.1.98). Catalysed by UDP-N-acetylmuramate dehydrogenase: EHLA_0321.

Reaction sequence 2:
Step 1: alpha-D-Galactose => alpha-D-Galactose 1-phosphate. ATP + alpha-D-Galactose <=> ADP + alpha-D-Galactose 1-phosphate (R01092, EC 2.7.1.6). Catalysed by galactokinase: EHLA_2283.
Step 2: alpha-D-Galactose 1-phosphate <=> UDP-alpha-D-galactose. UDP-glucose + alpha-D-Galactose 1-phosphate <=> D-Glucose 1-phosphate + UDP-alpha-D-galactose (R00955, EC 2.7.7.12). Catalysed by UDPglucose--hexose-1-phosphate uridylyltransferase: EHLA_2282.

Reaction sequence 3:
Step 1: UDP-glucose <=> UDP-alpha-D-galactose (R00291, EC 5.1.3.2). Catalysed by UDP-glucose 4-epimerase: EHLA_3099.
Step 2: UDP-alpha-D-galactose <=> UDP-alpha-D-galactofuranose (R00505, EC 5.4.99.9). Catalysed by UDP-galactopyranose mutase: EHLA_2956.

Reaction sequence 4 (genes listed for only part of it):
Step 1: alpha-D-Glucose => alpha-D-Glucose 6-phosphate. ATP + alpha-D-Glucose <=> ADP + alpha-D-Glucose 6-phosphate (R01786, EC 2.7.1.2). Catalysed by glucokinase: EHLA_1684.
Step 2: alpha-D-Glucose 6-phosphate <=> D-Glucose 1-phosphate. D-Glucose 1-phosphate <=> alpha-D-Glucose 6-phosphate (R00959, EC 5.4.2.2). Catalysed by phosphoglucomutase: EHLA_0345.
Step 3: D-Glucose 1-phosphate <=> UDP-glucose. Reaction R00289. No gene is listed for this step.

Further reactions:
* D-Fructose 6-phosphate <=> D-Mannose 6-phosphate. D-Mannose 6-phosphate <=> D-Fructose 6-phosphate (R00772, EC 5.3.1.8). Catalysed by mannose-6-phosphate isomerase: EHLA_0988.
* D-Glucosamine 6-phosphate => D-Fructose 6-phosphate. D-Glucosamine 6-phosphate + H2O <=> D-Fructose 6-phosphate + Ammonia (R00765, EC 3.5.99.6). Catalysed by glucosamine-6-phosphate deaminase: EHLA_1803.
* N-Acetyl-D-mannosamine 6-phosphate <=> N-Acetyl-D-glucosamine 6-phosphate. N-Acetyl-D-glucosamine 6-phosphate <=> N-Acetyl-D-mannosamine 6-phosphate (R02087, EC 5.1.3.9). Catalysed by N-acylglucosamine-6-phosphate 2-epimerase: EHLA_1802.
* N-Acetyl-D-glucosamine 6-phosphate => D-Glucosamine 6-phosphate. N-Acetyl-D-glucosamine 6-phosphate + H2O <=> D-Glucosamine 6-phosphate + Acetate (R02059, EC 3.5.1.25). Catalysed by N-acetylglucosamine-6-phosphate deacetylase: EHLA_1800.
* N-Acetyl-D-glucosamine => N-Acetyl-D-glucosamine 6-phosphate. Protein N(pi)-phospho-L-histidine + N-Acetyl-D-glucosamine <=> Protein histidine + N-Acetyl-D-glucosamine 6-phosphate (R05199, EC 2.7.1.193). Catalysed by N-acetylglucosamine PTS system EIICBA or EIICB component: EHLA_0463.
* Chitobiose => N-Acetyl-D-glucosamine. Chitobiose + H2O <=> 2 N-Acetyl-D-glucosamine (R00022, EC 3.2.1.52). Catalysed by beta-N-acetylhexosaminidase: EHLA_1309.
* alpha-D-Glucose 6-phosphate <=> beta-D-Fructose 6-phosphate (R02740, EC 5.3.1.9). Catalysed by glucose-6-phosphate isomerase: EHLA_2291.
* alpha-D-Glucose 6-phosphate <=> D-Fructose 6-phosphate (R13199, EC 5.3.1.9). Catalysed by glucose-6-phosphate isomerase: EHLA_2291.
* D-Glucose 1-phosphate <=> ADP-glucose. ATP + D-Glucose 1-phosphate <=> Diphosphate + ADP-glucose (R00948, EC 2.7.7.27). Catalysed by glucose-1-phosphate adenylyltransferase: EHLA_3146, EHLA_3147.
* UDP-L-arabinose <=> UDP-L-arabinofuranose (R09009, EC 5.4.99.9). Catalysed by UDP-galactopyranose mutase: EHLA_2956.
* D-Mannose => D-Mannose 6-phosphate. Protein N(pi)-phospho-L-histidine + D-Mannose <=> Protein histidine + D-Mannose 6-phosphate (R02630, EC 2.7.1.191). Catalysed by mannose PTS system EIIAB component: EHLA_0984; mannose PTS system EIIC component: EHLA_0985; mannose PTS system EIID component: EHLA_0986.
* D-Fructose => D-Fructose 6-phosphate. ATP + D-Fructose <=> ADP + D-Fructose 6-phosphate (R00760, EC 2.7.1.4). Catalysed by fructokinase: EHLA_2442.

This pathway is Amino sugar and nucleotide sugar metabolism - Anaerobutyricum hallii.
KEGG pathway ehl00520
Class: Metabolism > Glycan biosynthesis and metabolism

Modules complete in this genome:
* UDP-Gal biosynthesis, Gal => UDP-Gal (M00554)
* UDP-GlcNAc biosynthesis, prokaryotes, Fru-6P => UDP-GlcNAc (M00909)
* UDP-MurNAc biosynthesis, Fru-6P => UDP-MurNAc (M00995)
* UDP-Galf biosynthesis, UDP-Glc => UDP-Galf (M01004)
